Citrate cycle (TCA cycle) - Photobacterium ganghwense
KEGG pathway pgh00020
Organism: Photobacterium ganghwense (Prokaryotes > Bacteria > other Gammaproteobacteria > Photobacterium)
Projected from a reference pathway through KEGG orthologs, so not all of it need apply to this organism.
Only part of this genome's gene assignments is listed here.
Class: Metabolism > Carbohydrate metabolism

The citrate cycle (TCA cycle, Krebs cycle) is an important aerobic pathway for the final steps of the oxidation of carbohydrates and fatty acids. The cycle starts with acetyl-CoA, the activated form of acetate, derived from glycolysis and pyruvate oxidation for carbohydrates and from beta oxidation of fatty acids. The two-carbon acetyl group in acetyl-CoA is transferred to the four-carbon compound of oxaloacetate to form the six-carbon compound of citrate. In a series of reactions two carbons in citrate are oxidized to CO2 and the reaction pathway supplies NADH for use in the oxidative phosphorylation and other metabolic processes. The pathway also supplies important precursor metabolites including 2-oxoglutarate. At the end of the cycle the remaining four-carbon part is transformed back to oxaloacetate. According to the genome sequence data, many organisms seem to lack genes for the full cycle, but contain genes for specific segments.

Citrate cycle (TCA cycle, Krebs cycle) (module M00009, complete in this genome):
1) Acetyl-CoA + Oxaloacetate <=> Citrate. Citrate + CoA <=> Acetyl-CoA + H2O + Oxaloacetate (R00351, EC 2.3.3.1, 2.3.3.5). Catalysed by citrate synthase: FH974_04700; 2-methylcitrate synthase: prpC (FH974_06115), prpC (FH974_18245).
2) Citrate <=> Isocitrate. Citrate <=> cis-Aconitate + H2O (R01325, EC 4.2.1.3). Catalysed by aconitate hydratase: acnA (FH974_19995), acnA (FH974_25935); aconitate hydratase 2 / 2-methylisocitrate dehydratase: acnB (FH974_01965). Then: Isocitrate <=> cis-Aconitate + H2O (R01900, EC 4.2.1.3). Catalysed by aconitate hydratase: acnA; aconitate hydratase 2 / 2-methylisocitrate dehydratase: acnB. Alternatively: Citrate <=> Isocitrate (R01324, EC 4.2.1.3). Catalysed by aconitate hydratase: acnA; aconitate hydratase 2 / 2-methylisocitrate dehydratase: acnB.
3) Isocitrate => 2-Oxoglutarate. Isocitrate + NADP+ <=> Oxalosuccinate + NADPH + H+ (R01899, EC 1.1.1.42). Catalysed by isocitrate dehydrogenase: icd (FH974_10420). Then: Oxalosuccinate <=> 2-Oxoglutarate + CO2 (R00268, EC 1.1.1.42). Catalysed by isocitrate dehydrogenase: icd. Alternatively: Isocitrate + NADP+ <=> 2-Oxoglutarate + CO2 + NADPH + H+ (R00267, EC 1.1.1.42). Catalysed by isocitrate dehydrogenase: icd.
4) 2-Oxoglutarate + Enzyme N6-(lipoyl)lysine => [Dihydrolipoyllysine-residue succinyltransferase] S-succinyldihydrolipoyllysine. 2-Oxoglutarate + Thiamin diphosphate <=> 3-Carboxy-1-hydroxypropyl-ThPP + CO2 (R00621, EC 1.2.4.2). Catalysed by 2-oxoglutarate dehydrogenase E1 component: sucA (FH974_04725). Then: 3-Carboxy-1-hydroxypropyl-ThPP + Enzyme N6-(lipoyl)lysine <=> [Dihydrolipoyllysine-residue succinyltransferase] S-succinyldihydrolipoyllysine + Thiamin diphosphate (R03316, EC 1.2.4.2). Catalysed by 2-oxoglutarate dehydrogenase E1 component: sucA. Alternatively: 2-Oxoglutarate + Enzyme N6-(lipoyl)lysine <=> [Dihydrolipoyllysine-residue succinyltransferase] S-succinyldihydrolipoyllysine + CO2 (R01700, EC 1.2.4.2). Catalysed by 2-oxoglutarate dehydrogenase E1 component: sucA.
5) [Dihydrolipoyllysine-residue succinyltransferase] S-succinyldihydrolipoyllysine <=> Succinyl-CoA + Enzyme N6-(dihydrolipoyl)lysine. Succinyl-CoA + Enzyme N6-(dihydrolipoyl)lysine <=> CoA + [Dihydrolipoyllysine-residue succinyltransferase] S-succinyldihydrolipoyllysine (R02570, EC 2.3.1.61). Catalysed by 2-oxoglutarate dehydrogenase E2 component (dihydrolipoamide succinyltransferase): odhB (FH974_04730).
6) Enzyme N6-(dihydrolipoyl)lysine <=> Enzyme N6-(lipoyl)lysine. Enzyme N6-(dihydrolipoyl)lysine + NAD+ <=> Enzyme N6-(lipoyl)lysine + NADH + H+ (R07618, EC 1.8.1.4). Catalysed by dihydrolipoyl dehydrogenase: FH974_01040, lpdA (FH974_01955).
7) Succinyl-CoA <=> Succinate. ATP + Succinate + CoA <=> ADP + Orthophosphate + Succinyl-CoA (R00405, EC 6.2.1.5). Catalysed by succinyl-CoA synthetase alpha subunit: sucD (FH974_04740); succinyl-CoA synthetase beta subunit: sucC (FH974_04735).
8) Succinate <=> Fumarate. Quinone + Succinate <=> Hydroquinone + Fumarate (R02164, EC 1.3.5.1). Catalysed by succinate dehydrogenase flavoprotein subunit: sdhA (FH974_04715); succinate dehydrogenase iron-sulfur subunit: FH974_04720; succinate dehydrogenase cytochrome b subunit: sdhC (FH974_04705); succinate dehydrogenase membrane anchor subunit: sdhD (FH974_04710); succinate dehydrogenase flavoprotein subunit: frdA (FH974_14685); succinate dehydrogenase iron-sulfur subunit: FH974_14690; succinate dehydrogenase subunit C: frdC (FH974_14695); succinate dehydrogenase subunit D: frdD (FH974_14700).
9) Fumarate <=> (S)-Malate. (S)-Malate <=> Fumarate + H2O (R01082, EC 4.2.1.2). Catalysed by fumarate hydratase, class I: FH974_10260; fumarate hydratase, class II: FH974_14805, FH974_22480.
10) (S)-Malate <=> Oxaloacetate. (S)-Malate + NAD+ <=> Oxaloacetate + NADH + H+ (R00342, EC 1.1.1.37). Catalysed by malate dehydrogenase: mdh (FH974_14030).

Pyruvate oxidation, pyruvate => acetyl-CoA (module M00307, complete in this genome):
1) Pyruvate + Thiamin diphosphate => 2-(alpha-Hydroxyethyl)thiamine diphosphate. Pyruvate + Thiamin diphosphate <=> 2-(alpha-Hydroxyethyl)thiamine diphosphate + CO2 (R00014, EC 1.2.4.1). Catalysed by pyruvate dehydrogenase E1 component subunit alpha: pdhA (FH974_23250); pyruvate dehydrogenase E1 component subunit beta: FH974_23255; pyruvate dehydrogenase E1 component: aceE (FH974_01945).
2) 2-(alpha-Hydroxyethyl)thiamine diphosphate + Enzyme N6-(lipoyl)lysine <=> [Dihydrolipoyllysine-residue acetyltransferase] S-acetyldihydrolipoyllysine + Thiamin diphosphate (R03270, EC 1.2.4.1). Catalysed by pyruvate dehydrogenase E1 component subunit alpha: pdhA; pyruvate dehydrogenase E1 component subunit beta: FH974_23255; pyruvate dehydrogenase E1 component: aceE.
3) [Dihydrolipoyllysine-residue acetyltransferase] S-acetyldihydrolipoyllysine <=> Acetyl-CoA + Enzyme N6-(dihydrolipoyl)lysine. Acetyl-CoA + Enzyme N6-(dihydrolipoyl)lysine <=> CoA + [Dihydrolipoyllysine-residue acetyltransferase] S-acetyldihydrolipoyllysine (R02569, EC 2.3.1.12). Catalysed by pyruvate dehydrogenase E2 component (dihydrolipoyllysine-residue acetyltransferase): aceF (FH974_01950), FH974_23260.
- Alternative to steps 1-3: Pyruvate => Acetyl-CoA. Pyruvate + CoA + NAD+ <=> Acetyl-CoA + CO2 + NADH + H+ (R00209, EC 1.2.1.104). Catalysed by pyruvate dehydrogenase E1 component subunit alpha: pdhA; pyruvate dehydrogenase E1 component subunit beta: FH974_23255; pyruvate dehydrogenase E1 component: aceE; dihydrolipoyl dehydrogenase: FH974_01040, lpdA; pyruvate dehydrogenase E2 component (dihydrolipoyllysine-residue acetyltransferase): aceF, FH974_23260. Alternatively: 2 Reduced ferredoxin + Acetyl-CoA + CO2 + 2 H+ <=> 2 Oxidized ferredoxin + Pyruvate + CoA (R01196, EC 1.2.7.1). Catalysed by pyruvate-ferredoxin/flavodoxin oxidoreductase: nifJ (FH974_10645). Alternatively: Pyruvate + CoA + Oxidized flavodoxin <=> Acetyl-CoA + CO2 + Reduced flavodoxin (R10866, EC 1.2.8.1). Catalysed by pyruvate-ferredoxin/flavodoxin oxidoreductase: nifJ.
4) Enzyme N6-(dihydrolipoyl)lysine <=> Enzyme N6-(lipoyl)lysine. Reaction R07618 (FH974_01040, lpdA), as in step 6 of module M00009.

Further reactions:
- Oxaloacetate => Phosphoenolpyruvate. ATP + Oxaloacetate <=> ADP + Phosphoenolpyruvate + CO2 (R00341, EC 4.1.1.49). Catalysed by phosphoenolpyruvate carboxykinase (ATP): pckA (FH974_15280).

Modules complete in this genome:
- Citrate cycle, first carbon oxidation, oxaloacetate => 2-oxoglutarate (M00010)
- Citrate cycle, second carbon oxidation, 2-oxoglutarate => oxaloacetate (M00011)
- Gluconeogenesis, oxaloacetate => fructose-6P (M00003)
- Citrate cycle (TCA cycle, Krebs cycle) (M00009)
- Pyruvate oxidation, pyruvate => acetyl-CoA (M00307)
- Methylcitrate cycle (M00982)
